Pathway: Glyoxylate and dicarboxylate metabolism - Desulfotalea psychrophila
KEGG pathway dps00630
Organism: Desulfotalea psychrophila (Prokaryotes > Bacteria > Thermodesulfobacteriota > Desulfotalea)
Derived from the reference map by orthology, which does not show that the pathway is active here.
Class: Metabolism > Carbohydrate metabolism

## Glyoxylate cycle (module M00012, partly present)
1. Acetyl-CoA + Oxaloacetate <=> Citrate. Citrate + CoA <=> Acetyl-CoA + H2O + Oxaloacetate (R00351, EC 2.3.3.1). Catalysed by citrate synthase: DP0394, DP1088.
2. Citrate <=> cis-Aconitate. Citrate <=> cis-Aconitate + H2O (R01325, EC 4.2.1.3). Catalysed by aconitate hydratase A / 2-methylisocitrate dehydratase: DP0128.
3. cis-Aconitate <=> Isocitrate. Isocitrate <=> cis-Aconitate + H2O (R01900, EC 4.2.1.3). Catalysed by aconitate hydratase A / 2-methylisocitrate dehydratase: DP0128.
4. Isocitrate => Glyoxylate. Reaction R00479. No gene is listed for this step.
5. Acetyl-CoA + Glyoxylate => (S)-Malate. Reaction R00472 or R00473 then R10612. No gene is listed for this step.
6. (S)-Malate <=> Oxaloacetate. (S)-Malate + NAD+ <=> Oxaloacetate + NADH + H+ (R00342, EC 1.1.1.37). Catalysed by malate dehydrogenase: DP0661.

## Further reactions
* 2-Phosphoglycolate => Glycolate. 2-Phosphoglycolate + H2O <=> Glycolate + Orthophosphate (R01334, EC 3.1.3.18). Catalysed by phosphoglycolate phosphatase: DP0805, DP2134, DP2468.
* Glycolate + Oxygen <=> Glyoxylate + Hydrogen peroxide (R00475, EC 1.1.3.15). Catalysed by glycolate dehydrogenase FAD-linked subunit: DP0059, DP1022; glycolate dehydrogenase iron-sulfur subunit: DP1021, DP1808.
* Hydrogen peroxide => Oxygen. 2 Hydrogen peroxide <=> Oxygen + 2 H2O (R00009, EC 1.11.1.6). Catalysed by catalase: DP3003.
* Glyoxylate + L-Glutamate => 2-Oxoglutarate + Glycine. Glycine + 2-Oxoglutarate <=> Glyoxylate + L-Glutamate (R00372, EC 2.6.1.-). Catalysed by 2-aminoadipate transaminase: DP1610.
* Glyoxylate => Glycine. L-Alanine + Glyoxylate <=> Pyruvate + Glycine (R00369, EC 2.6.1.-). Catalysed by 2-aminoadipate transaminase: DP1610.
* Glycine => L-Serine. 5,10-Methylenetetrahydrofolate + Glycine + H2O <=> Tetrahydrofolate + L-Serine (R00945, EC 2.1.2.1). Catalysed by glycine hydroxymethyltransferase: DP1875.
* Glycine => Ammonia. Glycine + Tetrahydrofolate + NAD+ <=> 5,10-Methylenetetrahydrofolate + Ammonia + CO2 + NADH + H+ (R01221, EC 1.4.1.27). Catalysed by glycine cleavage system P protein (glycine dehydrogenase) subunit 1: DP0299; glycine cleavage system P protein (glycine dehydrogenase) subunit 2: DP0298; dihydrolipoyl dehydrogenase: phdd (DP0303); glycine cleavage system T protein (aminomethyltransferase): DP0301; glycine cleavage system H protein: DP0300.
* Formate <=> CO2. Formate + NAD+ <=> H+ + CO2 + NADH (R00519, EC 1.17.1.9). Catalysed by formate dehydrogenase major subunit: DP1769, DP2986; formate dehydrogenase iron-sulfur subunit: DP1768, DP2987; formate dehydrogenase subunit gamma: DP1767, DP2988.
* Glycolate => Glyoxylate. Glycolate + Acceptor <=> Glyoxylate + Reduced acceptor (R00476, EC 1.1.99.14). Catalysed by glycolate dehydrogenase FAD-linked subunit: DP0059, DP1022; glycolate dehydrogenase iron-sulfur subunit: DP1021, DP1808.
* L-Glutamate => L-Glutamine. ATP + L-Glutamate + Ammonia <=> ADP + Orthophosphate + L-Glutamine (R00253, EC 6.3.1.2). Catalysed by glutamine synthetase: DP0930.
* Acetate => Acetyl-CoA. ATP + Acetate + CoA <=> AMP + Diphosphate + Acetyl-CoA (R00235, EC 6.2.1.1). Catalysed by acetyl-CoA synthetase: acs (DP0825), acs (DP0826), DP2097, DPPB37.

## Compounds on the reference map, across all species
Oxygen; CO2; Ammonia; Pyruvate; Acetyl-CoA; L-Glutamate; 2-Oxoglutarate; Hydrogen peroxide; Acetate; Oxaloacetate; Glycine; Succinate; Glyoxylate; Formate; L-Glutamine; L-Serine; Succinyl-CoA; Propanoyl-CoA; Glycerone phosphate; Butanoyl-CoA; (S)-Malate; Citrate; Glycolate; Hydroxypyruvate; 3-Phospho-D-glycerate; Oxalate; D-Glycerate; Glycolaldehyde; Isocitrate; Oxalyl-CoA; Acetoacetyl-CoA; cis-Aconitate; meso-Tartaric acid; 2-Phospho-D-glycerate; (S)-Methylmalonyl-CoA; Formyl-CoA; Crotonoyl-CoA; Pentanoyl-CoA; (R,R)-Tartaric acid; Dihydroxyfumarate; 2-Phosphoglycolate; 4-Hydroxy-2-oxoglutarate; 2-Hydroxy-3-oxopropanoate; D-Ribulose 1,5-bisphosphate; (R)-Methylmalonyl-CoA; Ethylene glycol; Mesaconate; 3-Ethylmalate; 3-Oxalomalate; 3-Propylmalate; Formyl phosphate; 2-Hydroxy-3-oxoadipate; 2-Hydroxy-3-oxosuccinate; trans-2,3-Epoxysuccinate; (R)-3-Hydroxybutanoyl-CoA; L-threo-3-Methylaspartate; L-Malyl-CoA; L-erythro-3-Methylmalyl-CoA; 2-Methylfumaryl-CoA; N-Formylderivatives; (2S)-Ethylmalonyl-CoA; (2S)-Methylsuccinyl-CoA; (2R)-Ethylmalonyl-CoA; D-Ribulose 1-phosphate

## Modules complete in this genome
* Glycine cleavage system (M00621)

## Related pathways
* Glycolysis / Gluconeogenesis; Citrate cycle (TCA cycle); Pentose phosphate pathway; Ascorbate and aldarate metabolism; Fatty acid degradation; Purine metabolism; Alanine, aspartate and glutamate metabolism; Glycine, serine and threonine metabolism; Pyruvate metabolism; Carbon fixation by Calvin cycle; Vitamin B6 metabolism; Nitrogen metabolism
